L-lysine biosynthesis via DAP pathway in Brevundimonas subvibrioides ATCC 15264

Class: Amino-acid biosynthesis. Proteins placed by automatic annotation (unreviewed entries).

Sub-pathway: (S)-tetrahydrodipicolinate from L-aspartate
Step 1 of 4: aspartate kinase (EC 2.7.2.4). Genes: Bresu_0312 (D9QJM5)
  L-aspartate + ATP = 4-phospho-L-aspartate + ADP [RHEA:23776]
Step 2 of 4: aspartate-semialdehyde dehydrogenase (EC 1.2.1.11). Genes: asd (Bresu_0445, D9QKD4)
  L-aspartate 4-semialdehyde + phosphate + NADP(+) = 4-phospho-L-aspartate + NADPH + H(+) [RHEA:24284]
Step 3 of 4: 4-hydroxy-tetrahydrodipicolinate synthase (EC 4.3.3.7). Genes: dapA (Bresu_2515, D9QL09)
  L-aspartate 4-semialdehyde + pyruvate = (2S,4S)-4-hydroxy-2,3,4,5-tetrahydrodipicolinate + H2O + H(+) [RHEA:34171]
Step 4 of 4: 4-hydroxy-tetrahydrodipicolinate reductase (EC 1.17.1.8). Genes: dapB (Bresu_0386, D9QJU9)
  (S)-2,3,4,5-tetrahydrodipicolinate + NAD(+) + H2O = (2S,4S)-4-hydroxy-2,3,4,5-tetrahydrodipicolinate + NADH + H(+) [RHEA:35323]
  (S)-2,3,4,5-tetrahydrodipicolinate + NADP(+) + H2O = (2S,4S)-4-hydroxy-2,3,4,5-tetrahydrodipicolinate + NADPH + H(+) [RHEA:35331]

Sub-pathway: LL-2,6-diaminopimelate from (S)-tetrahydrodipicolinate (succinylase route)
Step 1 of 3: 2,3,4,5-tetrahydropyridine-2,6-dicarboxylate N-succinyltransferase (EC 2.3.1.117). Genes: dapD (Bresu_3295, D9QG59)
  (S)-2,3,4,5-tetrahydrodipicolinate + succinyl-CoA + H2O = (S)-2-succinylamino-6-oxoheptanedioate + CoA [RHEA:17325]
Step 3 of 3: succinyl-diaminopimelate desuccinylase (EC 3.5.1.18). Genes: dapE (Bresu_0629, D9QL88)
  N-succinyl-(2S,6S)-2,6-diaminopimelate + H2O = (2S,6S)-2,6-diaminopimelate + succinate [RHEA:22608]

Sub-pathway: DL-2,6-diaminopimelate from LL-2,6-diaminopimelate
Step 1 of 1: diaminopimelate epimerase (EC 5.1.1.7). Genes: dapF (Bresu_0458, D9QKE7)
  (2S,6S)-2,6-diaminopimelate = meso-2,6-diaminopimelate [RHEA:15393]

Sub-pathway: L-lysine from DL-2,6-diaminopimelate
Step 1 of 1: diaminopimelate decarboxylase (EC 4.1.1.20). Genes: lysA (Bresu_0614, D9QL73)
  meso-2,6-diaminopimelate + H(+) = L-lysine + CO2 [RHEA:15101]
